L-isoleucine biosynthesis in Bacteroides pyogenes

Class: Amino-acid biosynthesis. Proteins placed by automatic annotation (unreviewed entries).

Sub-pathway: L-isoleucine from 2-oxobutanoate
Step 1 of 4: acetolactate synthase (EC 2.2.1.6). Genes: ilvB (FNJ60_02865, A0A5D3EFZ4), ilvN (FNJ60_02870, A0A5D3ETZ7)
  2 pyruvate + H(+) = (2S)-2-acetolactate + CO2 [RHEA:25249]
Step 3 of 4: dihydroxy-acid dehydratase (EC 4.2.1.9). Genes: ilvD (FNJ60_02860, A0A5D3EHQ1)
  (2R)-2,3-dihydroxy-3-methylbutanoate = 3-methyl-2-oxobutanoate + H2O [RHEA:24809]
  (2R,3R)-2,3-dihydroxy-3-methylpentanoate = (S)-3-methyl-2-oxopentanoate + H2O [RHEA:27694]
Step 4 of 4: branched-chain-amino-acid transaminase (EC 2.6.1.42). Genes: FNJ60_00060 (A0A5D3EJ54)
  L-leucine + 2-oxoglutarate = 4-methyl-2-oxopentanoate + L-glutamate [RHEA:18321]
  L-isoleucine + 2-oxoglutarate = (S)-3-methyl-2-oxopentanoate + L-glutamate [RHEA:24801]
  L-valine + 2-oxoglutarate = 3-methyl-2-oxobutanoate + L-glutamate [RHEA:24813]

Not placed at a step:
Other members. Genes: ilvC (FNJ60_02880, A0A5D3ET96)
